A KEGG organism pathway
Organism: Fulvivirga ligni (Prokaryotes > Bacteria > Bacteroidota > Fulvivirga)
Projected from a reference pathway through KEGG orthologs, so not all of it need apply to this organism.

Reactions:
* L-Asparagine => L-Aspartate. L-Asparagine + H2O <=> L-Aspartate + Ammonia (R00485, EC 3.5.1.1). Catalysed by L-asparaginase: LVD16_10630; L-asparaginase / beta-aspartyl-peptidase: LVD16_04180, LVD16_25425.
* 3-Cyano-L-alanine => gamma-Glutamyl-beta-cyanoalanine. 3-Cyano-L-alanine + L-Glutamate <=> gamma-Glutamyl-beta-cyanoalanine + H2O (R03970, EC 2.3.2.2). Catalysed by gamma-glutamyltranspeptidase / glutathione hydrolase: ggt (LVD16_18050).
* 3-Aminopropiononitrile => gamma-Glutamyl-beta-aminopropiononitrile. 3-Aminopropiononitrile + L-Glutamate <=> gamma-Glutamyl-beta-aminopropiononitrile + H2O (R03971, EC 2.3.2.2). Catalysed by gamma-glutamyltranspeptidase / glutathione hydrolase: ggt.
* Dhurrin => (S)-4-Hydroxymandelonitrile. Dhurrin + H2O <=> (S)-4-Hydroxymandelonitrile + beta-D-Glucose (R10035, EC 3.2.1.21). Catalysed by beta-glucosidase: bglX (LVD16_01915), LVD16_04265, LVD16_08825, LVD16_10850, LVD16_17800, LVD16_22665, bglX (LVD16_22895), LVD16_23845.
* Glycine <=> L-Serine. 5,10-Methylenetetrahydrofolate + Glycine + H2O <=> Tetrahydrofolate + L-Serine (R00945, EC 2.1.2.1). Catalysed by glycine hydroxymethyltransferase: LVD16_05860.
* Prunasin => Mandelonitrile. Prunasin + H2O <=> Mandelonitrile + D-Glucose (R02558, EC 3.2.1.21). Catalysed by beta-glucosidase: bglX, LVD16_04265, LVD16_08825, LVD16_10850, LVD16_17800, LVD16_22665, LVD16_23845.
* Amygdalin => Prunasin. Prunasin + D-Glucose <=> Amygdalin + H2O (R02985, EC 3.2.1.21). Catalysed by beta-glucosidase: bglX, LVD16_04265, LVD16_08825, LVD16_10850, LVD16_17800, LVD16_22665, LVD16_23845.
* Lotaustralin => (2R)-2-Hydroxy-2-methylbutanenitrile. Lotaustralin + H2O <=> (2R)-2-Hydroxy-2-methylbutanenitrile + beta-D-Glucose (R10039, EC 3.2.1.21). Catalysed by beta-glucosidase: bglX, LVD16_04265, LVD16_08825, LVD16_10850, LVD16_17800, LVD16_22665, LVD16_23845.
* Linamarin => Acetone cyanohydrin. Linamarin + H2O <=> Acetone cyanohydrin + beta-D-Glucose (R10040, EC 3.2.1.21). Catalysed by beta-glucosidase: bglX, LVD16_04265, LVD16_08825, LVD16_10850, LVD16_17800, LVD16_22665, LVD16_23845.

This pathway is Cyanoamino acid metabolism - Fulvivirga ligni.
KEGG pathway flw00460
Class: Metabolism > Metabolism of other amino acids
